2-deoxy-D-ribose 1-phosphate degradation in Brochothrix campestris FSL F6-1037

Class: Carbohydrate degradation. Proteins placed by automatic annotation (unreviewed entries).

Sub-pathway: D-glyceraldehyde 3-phosphate and acetaldehyde from 2-deoxy-alpha-D-ribose 1-phosphate
Step 2 of 2: deoxyribose-phosphate aldolase (EC 4.1.2.4). Genes: deoC (BCAMP_05404, W7CLI9), deoC (BCAMP_09290, W7CQP2)
  2-deoxy-D-ribose 5-phosphate = D-glyceraldehyde 3-phosphate + acetaldehyde [RHEA:12821]
